Polycomb repressive complex - Lineus longissimus (bootlace worm)
KEGG pathway llon03083
Organism: Lineus longissimus (bootlace worm) (Eukaryotes > Animals > other Protostomes > Ribbon worms)
Projected from a reference pathway through KEGG orthologs, so not all of it need apply to this organism.
Class: Genetic Information Processing > Chromosome

Genes:
135499688: histone-lysine N-methyltransferase EZH2-like isoform X1 [K11430; EC 2.1.1.356]
135492063: polycomb protein EED-like isoform X1 [K11462]
135482743: polycomb protein suz12-like [K11463]
135487546: histone-binding protein RBBP4 isoform X1 [K10752]
135501405: PHD finger protein 19-like isoform X1 [K11485]
135488753: zinc finger protein aebp2-like [K17452]
135491462: ubiquitin carboxyl-terminal hydrolase BAP1-like isoform X1 [K08588; EC 3.4.19.12]
135493160: UDP-N-acetylglucosamine--peptide N-acetylglucosaminyltransferase 110 kDa subunit-like isoform X1 [K09667; EC 2.4.1.255]
135491683: host cell factor 1-like isoform X1 [K14966]
135484454: transcriptional repressor protein YY1-like isoform X1 [K09201]
135484655: forkhead box protein K2-like [K09404]
135488905: E3 ubiquitin-protein ligase RING2-A-like [K10695; EC 2.3.2.27]
135500740: polycomb complex protein BMI-1-like isoform X1 [K11459]
135487835: polycomb protein SCMH1-like isoform X1 [K11461]
135495794: aurora kinase C-like [K11479; EC 2.7.11.1]
135487173: ubiquitin-conjugating enzyme E2-17 kDa isoform X1 [K06689; EC 2.3.2.23]
[EC:2.3.2.23]
135490033: ubiquitin-conjugating enzyme E2-17 kDa-like [K06689; EC 2.3.2.23]
135487505: ubiquitin carboxyl-terminal hydrolase 16-like [K11844; EC 3.4.19.12]
135491443: RING1 and YY1-binding protein-like [K11468]
135489143: polycomb group RING finger protein 1-like isoform X1 [K11487]
135482829: lysine-specific demethylase 2B-like isoform X1 [K10276; EC 1.14.11.27]
135492675: S-phase kinase-associated protein 1 [K03094]
135489783: ubiquitin carboxyl-terminal hydrolase 7-like isoform X1 [K11838; EC 3.4.19.12]
135489567: polycomb group RING finger protein 3-like [K11488]
135501591: casein kinase II subunit beta isoform X1 [K03115]
135482534: fibrosin-1-like protein isoform X1 [K23214]
135492348: DDB1- and CUL4-associated factor 7 [K11805]
135500060: testis-expressed protein 10-like [K14827]
135493179: CREB-binding protein-like isoform X1 [K04498; EC 2.3.1.48]
135489294: polycomb group RING finger protein 3-like [K11470]
135494411: transcription factor Dp-1-like [K04683]
135484366: protein max-like isoform X1 [K04453]
135486850: lethal(3)malignant brain tumor-like protein 3 [K24387]
135497789: chromobox protein homolog 1-like isoform X1 [K11586]
135501232: WD repeat-containing protein 5 [K14963]
135486525: probable histone deacetylase 1-B [K06067; EC 3.5.1.98]
